Glycerol degradation via glycerol kinase pathway in Alteribacillus persepolensis

Class: Polyol metabolism. Proteins placed by automatic annotation (unreviewed entries).

Sub-pathway: sn-glycerol 3-phosphate from glycerol
Step 1 of 1: glycerol kinase (EC 2.7.1.30). Genes: glpK (SAMN05192534_13517, A0A1G8JPP1)
  glycerol + ATP = sn-glycerol 3-phosphate + ADP + H(+) [RHEA:21644]

Sub-pathway: glycerone phosphate from sn-glycerol 3-phosphate (anaerobic route)
Step 1 of 1: glycerol-3-phosphate dehydrogenase (EC 1.1.5.3). Genes: SAMN05192534_13518 (A0A1G8JPQ8)
  a quinone + sn-glycerol 3-phosphate = dihydroxyacetone phosphate + a quinol [RHEA:18977]
